Organism: Paracoccus tibetensis. Proteins placed by automatic annotation (unreviewed entries).

Sub-pathway: sn-glycerol 3-phosphate from glycerol
Step 1 of 1: glycerol kinase (EC 2.7.1.30). Genes: glpK (SAMN05660710_02353, A0A1G5HWS9)
  glycerol + ATP = sn-glycerol 3-phosphate + ADP + H(+) [RHEA:21644]

Pathway: glycerol degradation via glycerol kinase pathway (polyol metabolism) in Paracoccus tibetensis.
